Clusters of the STRING functional association network
Organism: unicellular cyanobacterium

Mostly uncharacterized, incl. Liposaccharide metabolic process, and Glycosyl transferase 4-like domain: GCA_002110465_00161; GCA_002110465_00716; GCA_002110465_01314; GCA_002110465_01361; GCA_002110465_01440; GCA_002110465_01583; GCA_002110465_01725; GCA_002110465_01895; GCA_002110465_02077; GCA_002110465_02318; GCA_002110465_02352; GCA_002110465_02353; GCA_002110465_02399; GCA_002110465_02401; GCA_002110465_02402; GCA_002110465_02482; GCA_002110465_02907; GCA_002110465_02908; GCA_002110465_02909; GCA_002110465_02910; GCA_002110465_02911; GCA_002110465_03001; GCA_002110465_03054; GCA_002110465_03178; GCA_002110465_03319; GCA_002110465_03321; GCA_002110465_04131; GCA_002110465_04146; GCA_002110465_04356; GCA_002110465_04357; GCA_002110465_04358; GCA_002110465_04359; GCA_002110465_04360; GCA_002110465_04585; GCA_002110465_04586; GCA_002110465_04587; GCA_002110465_04654; GCA_002110465_04668
Mixed, incl. Liposaccharide metabolic process, and DNA biosynthetic process: GCA_002110465_00161; GCA_002110465_00716; GCA_002110465_01314; GCA_002110465_01361; GCA_002110465_01440; GCA_002110465_01583; GCA_002110465_01725; GCA_002110465_01895; GCA_002110465_02077; GCA_002110465_02318; GCA_002110465_02352; GCA_002110465_02353; GCA_002110465_02399; GCA_002110465_02401; GCA_002110465_02402; GCA_002110465_02482; GCA_002110465_02907; GCA_002110465_02908; GCA_002110465_02909; GCA_002110465_02910; GCA_002110465_02911; GCA_002110465_03001; GCA_002110465_03054; GCA_002110465_03178; GCA_002110465_03319; GCA_002110465_03321; GCA_002110465_04131; GCA_002110465_04146; GCA_002110465_04585; GCA_002110465_04586; GCA_002110465_04587; GCA_002110465_04654; GCA_002110465_04668
Mostly uncharacterized, incl. Regulation of growth rate, and Protein glycosylation: GCA_002110465_00161; GCA_002110465_01314; GCA_002110465_01440; GCA_002110465_01583; GCA_002110465_01895; GCA_002110465_02318; GCA_002110465_02352; GCA_002110465_02353; GCA_002110465_02399; GCA_002110465_02401; GCA_002110465_02402; GCA_002110465_02482; GCA_002110465_02907; GCA_002110465_02908; GCA_002110465_02909; GCA_002110465_02910; GCA_002110465_02911; GCA_002110465_03001; GCA_002110465_03054; GCA_002110465_04131; GCA_002110465_04146; GCA_002110465_04585; GCA_002110465_04586; GCA_002110465_04587; GCA_002110465_04654; GCA_002110465_04668
Mixed, incl. Regulation of growth rate, and Protein glycosylation: GCA_002110465_00161; GCA_002110465_01314; GCA_002110465_01440; GCA_002110465_01895; GCA_002110465_02318; GCA_002110465_02399; GCA_002110465_02401; GCA_002110465_02402; GCA_002110465_02482; GCA_002110465_02907; GCA_002110465_02908; GCA_002110465_02909; GCA_002110465_02910; GCA_002110465_02911; GCA_002110465_04131; GCA_002110465_04146; GCA_002110465_04585; GCA_002110465_04586; GCA_002110465_04587; GCA_002110465_04668
Mixed, incl. Regulation of growth rate, and Protein glycosylation: GCA_002110465_00161; GCA_002110465_02318; GCA_002110465_02399; GCA_002110465_02401; GCA_002110465_02402; GCA_002110465_02482; GCA_002110465_02907; GCA_002110465_02908; GCA_002110465_02909; GCA_002110465_02910; GCA_002110465_02911; GCA_002110465_04131; GCA_002110465_04146; GCA_002110465_04668
Mixed, incl. Uncharacterized protein family, UPF0114, and Reverse transcriptase (RNA-dependent DNA polymerase): GCA_002110465_02318; GCA_002110465_02482; GCA_002110465_02907; GCA_002110465_04131; GCA_002110465_04668
Mixed, incl. GDSL-like Lipase/Acylhydrolase, and Domain of Unknown Function (DUF928): GCA_002110465_00161; GCA_002110465_02399; GCA_002110465_02401; GCA_002110465_02402; GCA_002110465_04146
Mixed, incl. AAA domain, and Methyltransferase complex: GCA_002110465_01314; GCA_002110465_01440; GCA_002110465_01895; GCA_002110465_04585; GCA_002110465_04586; GCA_002110465_04587
Mixed, incl. SnoaL-like domain, and Protein of unknown function (DUF1350): GCA_002110465_00716; GCA_002110465_01361; GCA_002110465_01725; GCA_002110465_02077; GCA_002110465_03178; GCA_002110465_03319; GCA_002110465_03321
Mixed, incl. Lipid transporter activity, and Glycosyltransferase family 28 C-terminal domain: GCA_002110465_04356; GCA_002110465_04357; GCA_002110465_04358; GCA_002110465_04359; GCA_002110465_04360
N-acetyltransferase activity: GCA_002110465_01510; GCA_002110465_02273; GCA_002110465_02274; GCA_002110465_02276; GCA_002110465_02448
Mixed, incl. Regulation of secretion, and Ligand-gated channel activity: GCA_002110465_03977; GCA_002110465_03978; GCA_002110465_03979; GCA_002110465_03980; GCA_002110465_03981
Aminoacyl-tRNA synthetase: GCA_002110465_00105; GCA_002110465_00283; GCA_002110465_01462; GCA_002110465_01545; GCA_002110465_01894; GCA_002110465_03000; GCA_002110465_04419
Mixed, incl. Ligand-gated channel activity, and EamA-like transporter family: GCA_002110465_00098; GCA_002110465_00515; GCA_002110465_01263; GCA_002110465_01303; GCA_002110465_01728; GCA_002110465_01736; GCA_002110465_01957; GCA_002110465_02282; GCA_002110465_02283; GCA_002110465_02528; GCA_002110465_03551; GCA_002110465_03955; GCA_002110465_04166; GCA_002110465_04563
Mixed, incl. Phosphorylase superfamily, and Ceramide metabolic process: GCA_002110465_00098; GCA_002110465_01728; GCA_002110465_01736; GCA_002110465_01957; GCA_002110465_02528; GCA_002110465_03955; GCA_002110465_04563
Ligand-gated channel activity, and Ion channel: GCA_002110465_01263; GCA_002110465_02282; GCA_002110465_02283; GCA_002110465_03551; GCA_002110465_04166
Mostly uncharacterized, incl. Protein of unknown function (DUF3747), and The V4R (vinyl 4 reductase) domain is a predicted small molecular binding domain, that may bind to hydrocarbons.: GCA_002110465_00959; GCA_002110465_00981; GCA_002110465_01136; GCA_002110465_01686; GCA_002110465_01747; GCA_002110465_01804; GCA_002110465_02430; GCA_002110465_02437; GCA_002110465_02438; GCA_002110465_02439; GCA_002110465_02440; GCA_002110465_02441; GCA_002110465_02442; GCA_002110465_02694; GCA_002110465_02992; GCA_002110465_03223; GCA_002110465_03225; GCA_002110465_03468; GCA_002110465_03491; GCA_002110465_03864; GCA_002110465_03866; GCA_002110465_03929; GCA_002110465_04137; GCA_002110465_04406; GCA_002110465_04437; GCA_002110465_04721
Mixed, incl. The V4R (vinyl 4 reductase) domain is a predicted small molecular binding domain, that may bind to hydrocarbons., and Host cell: GCA_002110465_01136; GCA_002110465_02430; GCA_002110465_02437; GCA_002110465_02438; GCA_002110465_02439; GCA_002110465_02440; GCA_002110465_02441; GCA_002110465_02442; GCA_002110465_03223; GCA_002110465_03225; GCA_002110465_03468; GCA_002110465_04137; GCA_002110465_04406
The V4R (vinyl 4 reductase) domain is a predicted small molecular binding domain, that may bind to hydrocarbons., and P450-containing electron transport chain: GCA_002110465_02437; GCA_002110465_02438; GCA_002110465_02439; GCA_002110465_02440; GCA_002110465_02442
Mixed, incl. Protein of unknown function (DUF3747), and Universal stress protein family: GCA_002110465_00959; GCA_002110465_00981; GCA_002110465_01804; GCA_002110465_02694; GCA_002110465_03491; GCA_002110465_03929; GCA_002110465_04721
Mixed, incl. HAS barrel domain, and MFS/sugar transport protein: GCA_002110465_00285; GCA_002110465_00677; GCA_002110465_00695; GCA_002110465_00696; GCA_002110465_00697; GCA_002110465_00748; GCA_002110465_01667; GCA_002110465_01726; GCA_002110465_02483; GCA_002110465_02974; GCA_002110465_04605
Mixed, incl. HAS barrel domain, and Putative single-stranded nucleic acids-binding domain: GCA_002110465_00677; GCA_002110465_00695; GCA_002110465_00696; GCA_002110465_00697; GCA_002110465_01726; GCA_002110465_04605
MFS/sugar transport protein, and Phospholipase D. Active site motifs.: GCA_002110465_00285; GCA_002110465_00748; GCA_002110465_01667; GCA_002110465_02483; GCA_002110465_02974
Mostly uncharacterized, incl. S-adenosyl-L-methionine binding, and Tetrapyrrole catabolic process: GCA_002110465_00395; GCA_002110465_00396; GCA_002110465_00689; GCA_002110465_00709; GCA_002110465_00847; GCA_002110465_01723; GCA_002110465_01724; GCA_002110465_01784; GCA_002110465_01785; GCA_002110465_01786; GCA_002110465_02216; GCA_002110465_02217; GCA_002110465_02219; GCA_002110465_02337; GCA_002110465_02338; GCA_002110465_02710; GCA_002110465_03540; GCA_002110465_03806
Mixed, incl. S-adenosyl-L-methionine binding, and Tetrapyrrole catabolic process: GCA_002110465_00689; GCA_002110465_00709; GCA_002110465_00847; GCA_002110465_01723; GCA_002110465_01724; GCA_002110465_01784; GCA_002110465_01785; GCA_002110465_01786; GCA_002110465_02337; GCA_002110465_02338; GCA_002110465_02710; GCA_002110465_03540; GCA_002110465_03806
Mixed, incl. S-adenosyl-L-methionine binding: GCA_002110465_00689; GCA_002110465_00847; GCA_002110465_01723; GCA_002110465_01724; GCA_002110465_02710; GCA_002110465_03540; GCA_002110465_03806
Mixed, incl. Nitrogen fixation, and Iron ion homeostasis: GCA_002110465_00026; GCA_002110465_00154; GCA_002110465_00240; GCA_002110465_00241; GCA_002110465_00278; GCA_002110465_00279; GCA_002110465_00280; GCA_002110465_00281; GCA_002110465_00489; GCA_002110465_00490; GCA_002110465_00491; GCA_002110465_01181; GCA_002110465_01182; GCA_002110465_01588; GCA_002110465_01589; GCA_002110465_01920; GCA_002110465_02036; GCA_002110465_02037; GCA_002110465_02556; GCA_002110465_02557; GCA_002110465_02558; GCA_002110465_02609; GCA_002110465_02610; GCA_002110465_02621; GCA_002110465_02622; GCA_002110465_02623; GCA_002110465_02624; GCA_002110465_02625; GCA_002110465_02626; GCA_002110465_02630; GCA_002110465_02631; GCA_002110465_02632; GCA_002110465_02633; GCA_002110465_02634; GCA_002110465_02635; GCA_002110465_02637; GCA_002110465_02638; GCA_002110465_02639; GCA_002110465_02644; GCA_002110465_02646; GCA_002110465_02649; GCA_002110465_02650; GCA_002110465_02652; GCA_002110465_02714; GCA_002110465_02715; GCA_002110465_02717; GCA_002110465_03503; GCA_002110465_03973; GCA_002110465_03974; GCA_002110465_03975; GCA_002110465_04031; GCA_002110465_04061; GCA_002110465_04062; GCA_002110465_04331; GCA_002110465_04332; GCA_002110465_04458; GCA_002110465_04567
Mixed, incl. Nitrogen fixation, and Predicted membrane protein (DUF2231): GCA_002110465_00154; GCA_002110465_00278; GCA_002110465_00279; GCA_002110465_00280; GCA_002110465_00281; GCA_002110465_01588; GCA_002110465_01589; GCA_002110465_02609; GCA_002110465_02610; GCA_002110465_02621; GCA_002110465_02622; GCA_002110465_02623; GCA_002110465_02624; GCA_002110465_02625; GCA_002110465_02626; GCA_002110465_02630; GCA_002110465_02631; GCA_002110465_02632; GCA_002110465_02633; GCA_002110465_02634; GCA_002110465_02635; GCA_002110465_02637; GCA_002110465_02638; GCA_002110465_02639; GCA_002110465_02644; GCA_002110465_02646; GCA_002110465_02649; GCA_002110465_02650; GCA_002110465_02652; GCA_002110465_03503; GCA_002110465_03973; GCA_002110465_03974; GCA_002110465_03975; GCA_002110465_04031; GCA_002110465_04331; GCA_002110465_04332; GCA_002110465_04458; GCA_002110465_04567
Mixed, incl. Nitrogen fixation, and Predicted membrane protein (DUF2231): GCA_002110465_00154; GCA_002110465_01588; GCA_002110465_01589; GCA_002110465_02609; GCA_002110465_02610; GCA_002110465_02624; GCA_002110465_02625; GCA_002110465_02626; GCA_002110465_02630; GCA_002110465_02631; GCA_002110465_02632; GCA_002110465_02633; GCA_002110465_02634; GCA_002110465_02635; GCA_002110465_02637; GCA_002110465_02638; GCA_002110465_02639; GCA_002110465_02644; GCA_002110465_02646; GCA_002110465_02649; GCA_002110465_02650; GCA_002110465_02652; GCA_002110465_03503; GCA_002110465_03973; GCA_002110465_03974; GCA_002110465_03975; GCA_002110465_04031; GCA_002110465_04331; GCA_002110465_04332; GCA_002110465_04567
Mixed, incl. Nitrogenase activity, and Dinitrogenase iron-molybdenum cofactor: GCA_002110465_02630; GCA_002110465_02631; GCA_002110465_02632; GCA_002110465_02633; GCA_002110465_02634; GCA_002110465_02635; GCA_002110465_02637; GCA_002110465_02638; GCA_002110465_02639; GCA_002110465_02644; GCA_002110465_02649; GCA_002110465_02650; GCA_002110465_02652
Mixed, incl. Nitrogenase complex, and Dinitrogenase iron-molybdenum cofactor: GCA_002110465_02630; GCA_002110465_02631; GCA_002110465_02632; GCA_002110465_02633; GCA_002110465_02634; GCA_002110465_02635
glutaminyl-tRNA synthase (glutamine-hydrolyzing) activity: GCA_002110465_00433; GCA_002110465_02535; GCA_002110465_03347; GCA_002110465_03524; GCA_002110465_04192
Mixed, incl. Predicted membrane protein (DUF2231), and Phosphate acyltransferases: GCA_002110465_00154; GCA_002110465_01588; GCA_002110465_01589; GCA_002110465_02609; GCA_002110465_02610; GCA_002110465_02646; GCA_002110465_03973; GCA_002110465_03974; GCA_002110465_03975; GCA_002110465_04031; GCA_002110465_04567
Mixed, incl. Positive regulation of RNA metabolic process: GCA_002110465_02609; GCA_002110465_02610; GCA_002110465_02646; GCA_002110465_04031; GCA_002110465_04567
This entry represents the core domain of the ferrous iron (Fe2+) transport protein FeoA found in bacteria. This domain also occurs at the C-terminus in related proteins. The transporter Feo is composed of three proteins: FeoA a small, soluble ..., and Ferrous iron transmembrane transporter activity: GCA_002110465_00278; GCA_002110465_00279; GCA_002110465_00280; GCA_002110465_02621; GCA_002110465_02622; GCA_002110465_02623; GCA_002110465_04458
Mixed, incl. Ferritin-like domain, and Peptidase family M48: GCA_002110465_00026; GCA_002110465_00240; GCA_002110465_00241; GCA_002110465_00489; GCA_002110465_00490; GCA_002110465_00491; GCA_002110465_01181; GCA_002110465_01182; GCA_002110465_01920; GCA_002110465_02036; GCA_002110465_02037; GCA_002110465_02556; GCA_002110465_02557; GCA_002110465_02558; GCA_002110465_02714; GCA_002110465_02715; GCA_002110465_02717; GCA_002110465_04061; GCA_002110465_04062
